Organism: Aquilegia oxysepala
Source: MapMan bin assignment (PLAZA 5.0)

Genes assigned to this bin (1):
- Aqoxy6G01513

MapMan bin: Protein biosynthesis > organelle machinery > plastidial ribosome > large ribosomal subunit proteome > component psPSRP6
Identifier: 17.7.2.1.33
Parent bin: Protein biosynthesis > organelle machinery > plastidial ribosome > large ribosomal subunit proteome
